Heme O biosynthesis in Mangrovactinospora gilvigrisea

Class: Porphyrin-containing compound metabolism. Proteins placed by automatic annotation (unreviewed entries).

Sub-pathway: heme O from protoheme
Step 1 of 1: heme o synthase (EC 2.5.1.141). Genes: ctaB (BIV57_03155, A0A1J7CBV5)
  heme b + (2E,6E)-farnesyl diphosphate + H2O = Fe(II)-heme o + diphosphate [RHEA:28070]
